# Base excision repair - Macrococcus equipercicus
KEGG pathway mequ03410
Organism: Macrococcus equipercicus (Prokaryotes > Bacteria > Bacilli > Macrococcus)
Projected from a reference pathway through KEGG orthologs, so not all of it need apply to this organism.
Only part of this genome's gene assignments is listed here.
Class: Genetic Information Processing > Replication and repair

Base excision repair (BER) is the predominant DNA damage repair pathway for the processing of small base lesions, derived from oxidation and alkylation damages. BER is normally defined as DNA repair initiated by lesion-specific DNA glycosylases and completed by either of the two sub-pathways: short-patch BER where only one nucleotide is replaced and long-patch BER where 2-13 nucleotides are replaced. Each sub-pathway of BER relies on the formation of protein complexes that assemble at the site of the DNA lesion and facilitate repair in a coordinated fashion. This process of complex formation appears to provide an increase in specificity and efficiency to the BER pathway, thereby facilitating the maintenance of genome integrity by preventing the accumulation of highly toxic repair intermediates.

## Genes
  KFV11_06690: deoxyribonuclease IV [K01151; EC 3.1.21.2]
  KFV11_01830: DNA-3-methyladenine glycosylase I [K01246; EC 3.2.2.20]
  ligA (KFV11_09335): NAD-dependent DNA ligase LigA [K01972; EC 6.5.1.2]
  polA (KFV11_07655): DNA polymerase I [K02335; EC 2.7.7.7]
  mutY (KFV11_09105): A/G-specific adenine glycosylase [K03575; EC 3.2.2.31]
  KFV11_10600: uracil-DNA glycosylase [K03648; EC 3.2.2.27]
  KFV11_09090: DNA-3-methyladenine glycosylase [K03652; EC 3.2.2.21]
  recJ (KFV11_07170): single-stranded-DNA-specific exonuclease [K07462; EC 3.1.-.-]
  mutM (KFV11_07650): bifunctional DNA-formamidopyrimidine glycosylase/DNA-(apurinic or apyrimidinic site) lyase [K10563; EC 3.2.2.23, 4.2.99.18]
  nth (KFV11_06055): endonuclease III [K10773; EC 3.2.2.-, 4.2.99.18]
